A KEGG organism pathway
Organism: Amedibacterium intestinale JCM 30884 (Prokaryotes > Bacteria > other Bacillota > Amedibacterium)
Genes are placed on KEGG's reference pathway by orthology. The organism may not use every step.

## Genes
  secDF (Aargi30884_04040): protein translocase subunit SecDF [K12257]
  Aargi30884_14130: hypothetical protein [K03073]
  Aargi30884_14070: hypothetical protein [K03075]
  SecY (Aargi30884_25150): protein translocase subunit SecY [K03076]
  Aargi30884_21580: hypothetical protein [K03217]
  secA1 (Aargi30884_24750): protein translocase subunit SecA 1 [K03070; EC 7.4.2.8]
  Aargi30884_03870: hypothetical protein [K03110]
  ffh (Aargi30884_07110): signal recognition particle protein [K03106; EC 3.6.5.4]
  Aargi30884_01910: conjugal transfer protein TraG [K03205; EC 7.4.2.8]
  Aargi30884_03630: conjugal transfer protein TraG [K03205; EC 7.4.2.8]
  Aargi30884_14950: hypothetical protein [K03205; EC 7.4.2.8]
  Aargi30884_15280: conjugal transfer protein TraG [K03205; EC 7.4.2.8]
  Aargi30884_17190: conjugal transfer protein TraG [K03205; EC 7.4.2.8]

This pathway is Bacterial secretion system - Amedibacterium intestinale JCM 30884.
KEGG pathway aarg03070
Class: Environmental Information Processing > Membrane transport
